Ectoine biosynthesis in Amycolatopsis thailandensis

Class: Amine and polyamine biosynthesis. Proteins placed by automatic annotation (unreviewed entries).

Sub-pathway: L-ectoine from L-aspartate 4-semialdehyde
Step 1 of 3: diaminobutyrate--2-oxoglutarate transaminase (EC 2.6.1.76). Genes: ectB (CFP71_25675, A0A229RX42)
  L-2,4-diaminobutanoate + 2-oxoglutarate = L-aspartate 4-semialdehyde + L-glutamate [RHEA:11160]
Step 2 of 3: diaminobutyrate acetyltransferase (EC 2.3.1.178). Genes: ectA (CFP71_25680, A0A229RXP7)
  L-2,4-diaminobutanoate + acetyl-CoA = (2S)-4-acetamido-2-aminobutanoate + CoA + H(+) [RHEA:16901]
Step 3 of 3: ectoine synthase (EC 4.2.1.108). Genes: ectC (CFP71_25670, A0A229RX38)
  (2S)-4-acetamido-2-aminobutanoate = L-ectoine + H2O [RHEA:17281]
